UMP biosynthesis III

Organism: Streptococcus thermophilus CBC-S77
Source: Streptococcus_thermophilus_CBC_S77_PGDB PathoLogic 1.0 (computationally predicted pathway/genome database)

Reaction steps:
1. 2 ATP + L-glutamine + hydrogencarbonate + H2O => L-glutamate + carbamoyl phosphate + 2 ADP + phosphate + 2 H+ (EC 6.3.5.5; CARBPSYN-RXN)
   enzyme: Carbamoyl-phosphate synthase large chain, encoded by carB (NDNNOAAD_01356)
   enzyme: Carbamoyl-phosphate synthase small chain, encoded by carA (NDNNOAAD_01357)
2. L-aspartate + carbamoyl phosphate => H+ + N-carbamoyl-L-aspartate + phosphate (EC 2.1.3.2; ASPCARBTRANS-RXN)
   enzyme: Aspartate carbamoyltransferase, encoded by pyrB (NDNNOAAD_01358)
3. H+ + N-carbamoyl-L-aspartate => (S)-dihydroorotate + H2O (EC 3.5.2.3; DIHYDROOROT-RXN)
   no enzyme is linked to this step in the database
4. (S)-dihydroorotate + NAD+ => H+ + orotate + NADH (EC 1.3.1.14; OROTATE-REDUCTASE-NADH-RXN)
   enzyme: Dihydroorotate dehydrogenase B (NAD(+)), catalytic subunit, encoded by pyrDB (NDNNOAAD_00268)
   enzyme: Dihydroorotate dehydrogenase B (NAD(+)), electron transfer subunit, encoded by pyrK (NDNNOAAD_00267)
5. 5-phospho-α-D-ribose 1-diphosphate + orotate => orotidine 5'-phosphate + diphosphate (EC 2.4.2.10; OROPRIBTRANS-RXN)
   no enzyme is linked to this step in the database
6. H+ + orotidine 5'-phosphate => CO2 + UMP (EC 4.1.1.23; OROTPDECARB-RXN)
   no enzyme is linked to this step in the database

Genes (5): carB, carA, pyrB, pyrDB, pyrK

Identifier: PWY-7791
Synonyms: uridine-5'-phosphate biosynthesis III; de novo biosynthesis of uridine-5'-phosphate III; de novo biosynthesis of uridine-5'-monophosphate III
Pathway class: UMP Biosynthesis
Linked pathways: L-aspartate -> L-aspartate biosynthesis; UMP -> UTP and CTP de novo biosynthesis
Evidence: computational
